Organism: Aliiglaciecola lipolytica E3. Proteins placed by automatic annotation (unreviewed entries).

Sub-pathway: D-glyceraldehyde 3-phosphate and glycerone phosphate from D-glucose
Step 2 of 4: glucose-6-phosphate isomerase (EC 5.3.1.9). Genes: pgi (GLIP_3021, K6YBS0)
  alpha-D-glucose 6-phosphate = beta-D-fructose 6-phosphate [RHEA:11816]
Step 3 of 4: 6-phosphofructokinase (EC 2.7.1.11). Genes: pfkA2 (GLIP_1601, K6YSG0)
  beta-D-fructose 6-phosphate + ATP = beta-D-fructose 1,6-bisphosphate + ADP + H(+) [RHEA:16109]

Sub-pathway: D-glyceraldehyde 3-phosphate from glycerone phosphate
Step 1 of 1: triose-phosphate isomerase (EC 5.3.1.1). Genes: tpiA (GLIP_2278, K6YUE5)
  D-glyceraldehyde 3-phosphate = dihydroxyacetone phosphate [RHEA:18585]

Sub-pathway: pyruvate from D-glyceraldehyde 3-phosphate
Step 2 of 5: phosphoglycerate kinase (EC 2.7.2.3). Genes: pgk (GLIP_3056, K6YBV1)
  (2R)-3-phosphoglycerate + ATP = (2R)-3-phospho-glyceroyl phosphate + ADP [RHEA:14801]
Step 3 of 5: phosphoglycerate mutase (2,3-diphosphoglycerate-dependent) (EC 5.4.2.11); phosphoglycerate mutase (2,3-diphosphoglycerate-independent) (EC 5.4.2.12). Genes: gpmI (GLIP_3475, K6X642)
  (2R)-2-phosphoglycerate = (2R)-3-phosphoglycerate [RHEA:15901]
Step 4 of 5: phosphopyruvate hydratase (EC 4.2.1.11). Genes: eno (GLIP_3087, K6YGE9)
  (2R)-2-phosphoglycerate = phosphoenolpyruvate + H2O [RHEA:10164]
Step 5 of 5: pyruvate kinase (EC 2.7.1.40). Genes: pykA (GLIP_1942, K6YTF1)
  pyruvate + ATP = phosphoenolpyruvate + ADP + H(+) [RHEA:18157]

Not placed at a step:
Other members. Genes: fda (GLIP_3057, K6YGC0)

Pathway: glycolysis (carbohydrate degradation) in Aliiglaciecola lipolytica E3.
